A KEGG organism pathway
Organism: Loxodonta africana (African savanna elephant) (Eukaryotes > Animals > Mammals > Proboscidea)
The steps and any description are KEGG's general ones. This genome's genes are matched to them by orthology.

Interactions and regulation (reference wiring, genes placed by orthology):
Key: -> activation, -| inhibition, => induced expression, =| repressed expression, --- binding, -+- dissociation, ..> indirect effect, -/- lost interaction, ... state change.
RET/CCDC6/NCOA4 ..> KRAS/NRAS
KRAS/NRAS -> BRAF
BRAF -> MAP2K1/MAP2K2 (phosphorylation)
MAP2K1/MAP2K2 -> MAPK3/MAPK1 (phosphorylation)
NTRK1 group (NTRK1, TPM3, TPR, TFG) ..> KRAS/NRAS
PPARG/PAX8 --- RXRA/RXRB/RXRG
TP53 -/- CDKN1A; GADD45A/GADD45B/GADD45G; BAX; BAK1; DDB2; POLK
CTNNB1 -+- CDH1
CTNNB1 -> TCF7/TCF7L2/LEF1
TCF7/TCF7L2/LEF1 => MYC; CCND1

Genes:
CTNNB1 (100670988): LOW QUALITY PROTEIN: catenin beta-1 [K02105]
BAX (100673560): apoptosis regulator BAX [K02159]
TCF7 (100663559): transcription factor 7 isoform X3 [K02620]
NTRK1 (100668650): LOW QUALITY PROTEIN: high affinity nerve growth factor receptor [K03176; EC 2.7.10.1]
POLK (100662275): DNA polymerase kappa isoform X2 [K03511; EC 2.7.7.7]
BRAF (100664119): serine/threonine-protein kinase B-raf [K04365; EC 2.7.11.1]
MAP2K1 (100667623): dual specificity mitogen-activated protein kinase kinase 1 [K04368; EC 2.7.12.2]
MAP2K2 (100657587): dual specificity mitogen-activated protein kinase kinase 2 [K04369; EC 2.7.12.2]
MAPK3 (100658240): mitogen-activated protein kinase 3 [K04371; EC 2.7.11.24]
MAPK1 (100665157): mitogen-activated protein kinase 1 [K04371; EC 2.7.11.24]
MYC (100665874): myc proto-oncogene protein [K04377]
GADD45A (100653562): growth arrest and DNA damage-inducible protein GADD45 alpha [K04402]
GADD45B (100655692): growth arrest and DNA damage-inducible protein GADD45 beta isoform X2 [K04402]
GADD45G (100658253): growth arrest and DNA damage-inducible protein GADD45 gamma [K04402]
TP53 (100663725): cellular tumor antigen p53 isoform X1 [K04451]
TCF7L2 (100656106): transcription factor 7-like 2 isoform X22 [K04491]
LEF1 (100658960): lymphoid enhancer-binding factor 1 isoform X2 [K04492]
CCND1 (100669703): G1/S-specific cyclin-D1 [K04503]
RET (100672176): LOW QUALITY PROTEIN: proto-oncogene tyrosine-protein kinase receptor Ret [K05126; EC 2.7.10.1]
CDH1 (100659456): cadherin-1 [K05689]
CDKN1A (100671706): cyclin-dependent kinase inhibitor 1 [K06625]
KRAS (100661512): GTPase KRas isoform X2 [K07827]
NRAS (100659051): GTPase NRas [K07828]
RXRA (100674208): retinoic acid receptor RXR-alpha-like [K08524]
RXRB (100662699): retinoic acid receptor RXR-beta isoform X2 [K08525]
RXRG (100653765): retinoic acid receptor RXR-gamma [K08526]
PPARG (100654408): peroxisome proliferator-activated receptor gamma isoform X1 [K08530]
CCDC6 (100667956): coiled-coil domain-containing protein 6 [K09288]
NCOA4 (100672028): nuclear receptor coactivator 4 [K09289]
TPM3 (100674827): tropomyosin alpha-3 chain isoform X1 [K09290]
TPR (100667592): nucleoprotein TPR [K09291]
TFG (100674755): protein TFG [K09292]
PAX8 (100674361): paired box protein Pax-8 [K09293]
DDB2 (100665802): DNA damage-binding protein 2 isoform X1 [K10140]
BAK1 (100669799): bcl-2 homologous antagonist/killer [K14021]

The pathway described above: Thyroid cancer - Loxodonta africana (African savanna elephant)
KEGG pathway lav05216
Class: Human Diseases > Cancer: specific types
